A KEGG organism pathway
Organism: Clupea harengus (Atlantic herring) (Eukaryotes > Animals > Fishes > other Teleostei)
The steps and any description are KEGG's general ones. This genome's genes are matched to them by orthology.

[Reaction sequence 1]
Step 1: alpha-D-Glucose => alpha-D-Glucose 6-phosphate. ATP + alpha-D-Glucose <=> ADP + alpha-D-Glucose 6-phosphate (R01786, EC 2.7.1.1, 2.7.1.2). Catalysed by hexokinase: 105898373, 105897396, hk2 (105890014), hk1 (105890935), hkdc1 (105890937); glucokinase: gck (105903589). Alternatively: alpha-D-Glucose + ADP <=> alpha-D-Glucose 6-phosphate + AMP (R09085, EC 2.7.1.147). Catalysed by ADP-dependent glucokinase: adpgk2 (105911208), adpgk (105900908).
Step 2: alpha-D-Glucose 6-phosphate <=> D-Fructose 6-phosphate (R13199, EC 5.3.1.9). Catalysed by glucose-6-phosphate isomerase: gpib (105889113).
Step 3: D-Fructose 6-phosphate => D-Fructose 1,6-bisphosphate. ATP + D-Fructose 6-phosphate <=> ADP + D-Fructose 1,6-bisphosphate (R00756, EC 2.7.1.11). Catalysed by 6-phosphofructokinase 1: pfkla (105912658), pfklb (105896645), pfkma (105897335), pfkpa (105906164), 105911136.
Step 4: D-Fructose 1,6-bisphosphate <=> Glycerone phosphate + D-Glyceraldehyde 3-phosphate (R01068, EC 4.1.2.13). Catalysed by fructose-bisphosphate aldolase, class I: aldoab (105909110), aldob (105903820), aldoaa (105910282), aldoca (105899496).
Step 5: Glycerone phosphate <=> D-Glyceraldehyde 3-phosphate. D-Glyceraldehyde 3-phosphate <=> Glycerone phosphate (R01015, EC 5.3.1.1). Catalysed by triosephosphate isomerase (TIM): tpi1a (105892014), tpi1b (105894769).
Step 6: D-Glyceraldehyde 3-phosphate <=> 3-Phospho-D-glyceroyl phosphate. D-Glyceraldehyde 3-phosphate + Orthophosphate + NAD+ <=> 3-Phospho-D-glyceroyl phosphate + NADH + H+ (R01061, EC 1.2.1.12). Catalysed by glyceraldehyde 3-phosphate dehydrogenase (phosphorylating): gapdh (105901689), 105902036; glyceraldehyde-3-phosphate dehydrogenase (phosphorylating), spermatogenic: gapdhs (105891899).
Step 7: 3-Phospho-D-glyceroyl phosphate <=> 3-Phospho-D-glycerate. ATP + 3-Phospho-D-glycerate <=> ADP + 3-Phospho-D-glyceroyl phosphate (R01512, EC 2.7.2.3). Catalysed by phosphoglycerate kinase: pgk1 (105902088).
Step 8: 3-Phospho-D-glycerate <=> 2-Phospho-D-glycerate. 2-Phospho-D-glycerate <=> 3-Phospho-D-glycerate (R01518, EC 5.4.2.11). Catalysed by 2,3-bisphosphoglycerate-dependent phosphoglycerate mutase: pgam1b (105896293), pgam2 (105889301), pgam1a (105904382); bisphosphoglycerate/phosphoglycerate mutase: bpgm (105888494).
Step 9: 2-Phospho-D-glycerate <=> Phosphoenolpyruvate. 2-Phospho-D-glycerate <=> Phosphoenolpyruvate + H2O (R00658, EC 4.2.1.11). Catalysed by enolase 1/2/3: eno1a (105899007), eno1b (105889213), 105901657, eno2 (105892018), eno3 (105904565), 105906673; enolase 4: eno4 (105890858).
Step 10: Phosphoenolpyruvate => Pyruvate. ATP + Pyruvate <=> ADP + Phosphoenolpyruvate (R00200, EC 2.7.1.40). Catalysed by pyruvate kinase: 105892487, pkma (105903491), pklr (105913004), 105892486.

[Reaction sequence 2]
Step 1: Oxaloacetate => Phosphoenolpyruvate. GTP + Oxaloacetate <=> GDP + Phosphoenolpyruvate + CO2 (R00431, EC 4.1.1.32). Catalysed by phosphoenolpyruvate carboxykinase (GTP): pck1 (105908867), pck2 (105890276). Alternatively: ITP + Oxaloacetate <=> IDP + Phosphoenolpyruvate + CO2 (R00726, EC 4.1.1.32). Catalysed by phosphoenolpyruvate carboxykinase (GTP): pck1, pck2.
Step 2: Phosphoenolpyruvate <=> 2-Phospho-D-glycerate. Reaction R00658 (eno1a, eno1b, 105901657, eno2, eno3, 105906673, eno4), as in step 9 of reaction sequence 1.
Step 3: 2-Phospho-D-glycerate <=> 3-Phospho-D-glycerate. Reaction R01518 (pgam1b, pgam2, pgam1a, bpgm), as in step 8 of reaction sequence 1.
Step 4: 3-Phospho-D-glycerate <=> 3-Phospho-D-glyceroyl phosphate. Reaction R01512 (pgk1), as in step 7 of reaction sequence 1.
Step 5: 3-Phospho-D-glyceroyl phosphate <=> D-Glyceraldehyde 3-phosphate. Reaction R01061 (gapdh, 105902036, gapdhs), as in step 6 of reaction sequence 1.
Step 6: D-Glyceraldehyde 3-phosphate <=> Glycerone phosphate. Reaction R01015 (tpi1a, tpi1b), as in step 5 of reaction sequence 1.
Step 7: Glycerone phosphate + D-Glyceraldehyde 3-phosphate <=> D-Fructose 1,6-bisphosphate. Reaction R01068 (aldoab, aldob, aldoaa, aldoca), as in step 4 of reaction sequence 1.
Step 8: D-Fructose 1,6-bisphosphate => D-Fructose 6-phosphate. D-Fructose 1,6-bisphosphate + H2O <=> D-Fructose 6-phosphate + Orthophosphate (R00762, EC 3.1.3.11). Catalysed by fructose-1,6-bisphosphatase I: fbp2 (105901216), fbp1a (105901218), 105902633.

[Reaction sequence 3]
Step 1: Pyruvate + Thiamin diphosphate => 2-(alpha-Hydroxyethyl)thiamine diphosphate. Pyruvate + Thiamin diphosphate <=> 2-(alpha-Hydroxyethyl)thiamine diphosphate + CO2 (R00014, EC 1.2.4.1). Catalysed by pyruvate dehydrogenase E1 component subunit alpha: pdha1b (122130906), pdha1a (105904604); pyruvate dehydrogenase E1 component subunit beta: pdhb (105893524).
Step 2: 2-(alpha-Hydroxyethyl)thiamine diphosphate + Enzyme N6-(lipoyl)lysine <=> [Dihydrolipoyllysine-residue acetyltransferase] S-acetyldihydrolipoyllysine + Thiamin diphosphate (R03270, EC 1.2.4.1). Catalysed by pyruvate dehydrogenase E1 component subunit alpha: pdha1b, pdha1a; pyruvate dehydrogenase E1 component subunit beta: pdhb.
Step 3: [Dihydrolipoyllysine-residue acetyltransferase] S-acetyldihydrolipoyllysine <=> Acetyl-CoA + Enzyme N6-(dihydrolipoyl)lysine. Acetyl-CoA + Enzyme N6-(dihydrolipoyl)lysine <=> CoA + [Dihydrolipoyllysine-residue acetyltransferase] S-acetyldihydrolipoyllysine (R02569, EC 2.3.1.12). Catalysed by pyruvate dehydrogenase E2 component (dihydrolipoyllysine-residue acetyltransferase): 105903799, 105895356.
* Alternative to steps 1-3: Pyruvate => Acetyl-CoA. Pyruvate + CoA + NAD+ <=> Acetyl-CoA + CO2 + NADH + H+ (R00209, EC 1.2.1.104). Catalysed by pyruvate dehydrogenase E1 component subunit alpha: pdha1b, pdha1a; pyruvate dehydrogenase E1 component subunit beta: pdhb; dihydrolipoyl dehydrogenase: 105912765, dld (105896043); pyruvate dehydrogenase E2 component (dihydrolipoyllysine-residue acetyltransferase): 105903799, 105895356.
Step 4: Enzyme N6-(dihydrolipoyl)lysine <=> Enzyme N6-(lipoyl)lysine. Enzyme N6-(dihydrolipoyl)lysine + NAD+ <=> Enzyme N6-(lipoyl)lysine + NADH + H+ (R07618, EC 1.8.1.4). Catalysed by dihydrolipoyl dehydrogenase: 105912765, dld.

[Further reactions]
* alpha-D-Glucose <=> beta-D-Glucose (R01602, EC 5.1.3.3). Catalysed by aldose 1-epimerase: galm (105890934).
* beta-D-Glucose => beta-D-Glucose 6-phosphate. ATP + beta-D-Glucose <=> ADP + beta-D-Glucose 6-phosphate (R01600, EC 2.7.1.1, 2.7.1.2). Catalysed by hexokinase: 105898373, 105897396, hk2, hk1, hkdc1; glucokinase: gck.
* beta-D-Glucose <=> beta-D-Glucose 6-phosphate. beta-D-Glucose + ADP <=> beta-D-Glucose 6-phosphate + AMP (R09086, EC 2.7.1.147). Catalysed by ADP-dependent glucokinase: adpgk2, adpgk.
* alpha-D-Glucose 6-phosphate => alpha-D-Glucose. alpha-D-Glucose 6-phosphate + H2O <=> alpha-D-Glucose + Orthophosphate (R01788, EC 3.1.3.9). Catalysed by glucose-6-phosphatase: g6pc1b (105899869), 105891226, 122132085, g6pc3 (105909519), g6pc1a.1 (105891191), 105907934.
* alpha-D-Glucose 6-phosphate <=> beta-D-Glucose 6-phosphate (R02739, EC 5.3.1.9). Catalysed by glucose-6-phosphate isomerase: gpib.
* alpha-D-Glucose 6-phosphate <=> beta-D-Fructose 6-phosphate (R02740, EC 5.3.1.9). Catalysed by glucose-6-phosphate isomerase: gpib.
* 3-Phospho-D-glyceroyl phosphate <=> 2,3-Bisphospho-D-glycerate (R01662, EC 5.4.2.4). Catalysed by bisphosphoglycerate/phosphoglycerate mutase: bpgm.
* 2,3-Bisphospho-D-glycerate <=> 3-Phospho-D-glycerate. 2,3-Bisphospho-D-glycerate + Protein histidine <=> 3-Phospho-D-glycerate + Protein N(tau)-phospho-L-histidine (R01516, EC 5.4.2.11). Catalysed by bisphosphoglycerate/phosphoglycerate mutase: bpgm.
* 2,3-Bisphospho-D-glycerate => 2-Phospho-D-glycerate. 2,3-Bisphospho-D-glycerate + H2O <=> 2-Phospho-D-glycerate + Orthophosphate (R09532, EC 3.1.3.80). Catalysed by multiple inositol-polyphosphate phosphatase / 2,3-bisphosphoglycerate 3-phosphatase: minpp1a (105900839), minpp1b (122130821).
* Acetate => Acetyl-CoA. ATP + Acetate + CoA <=> AMP + Diphosphate + Acetyl-CoA (R00235, EC 6.2.1.1). Catalysed by acetyl-CoA synthetase: acss1 (105900292), acss2l (105889536), acss2 (105906826).
* Acetaldehyde <=> Acetate. Acetaldehyde + NAD+ + H2O <=> Acetate + NADH + H+ (R00710, EC 1.2.1.3). Catalysed by aldehyde dehydrogenase (NAD+): aldh3a2b (105896256), 105897198, 105897199, 122130857, aldh16a1 (105891901); aldehyde dehydrogenase family 9 member A1: aldh9a1a.1 (105900887), 105900888, aldh9a1b (105891333); aldehyde dehydrogenase family 7 member A1: aldh7a1 (105889830).
* Acetaldehyde <=> Acetate. Acetaldehyde + NADP+ + H2O <=> Acetate + NADPH + H+ (R00711, EC 1.2.1.5). Catalysed by aldehyde dehydrogenase (NAD(P)+): aldh3b1 (105898664), aldh3b4 (122131191).
* (S)-Lactate <=> Pyruvate. (S)-Lactate + NAD+ <=> Pyruvate + NADH + H+ (R00703, EC 1.1.1.27). Catalysed by L-lactate dehydrogenase: ldha (105908805), ldhba (105897551), ldhbb (105895664).
* Ethanol <=> Acetaldehyde. Ethanol + NADP+ <=> Acetaldehyde + NADPH + H+ (R00746, EC 1.1.1.2). Catalysed by alcohol dehydrogenase (NADP+): akr1a1a (105901177), akr1a1b (105904434).
* Ethanol <=> Acetaldehyde. Ethanol + NAD+ <=> Acetaldehyde + NADH + H+ (R00754, EC 1.1.1.1). Catalysed by S-(hydroxymethyl)glutathione dehydrogenase / alcohol dehydrogenase: 105896540, 105897440, 105908764, 105908745.
* D-Glucose 1-phosphate <=> alpha-D-Glucose 6-phosphate (R00959, EC 5.4.2.2). Catalysed by phosphoglucomutase: 105891376, pgm1 (105913145); phosphoglucomutase / phosphopentomutase: pgm2 (105903533).

[Compounds on the reference map, across all species]
Pyruvate; Acetyl-CoA; D-Glucose; Acetate; Oxaloacetate; Thiamin diphosphate; Phosphoenolpyruvate; Acetaldehyde; D-Fructose 6-phosphate; D-Glucose 1-phosphate; Glycerone phosphate; D-Glyceraldehyde 3-phosphate; (S)-Lactate; 3-Phospho-D-glycerate; beta-D-Glucose; 3-Phospho-D-glyceroyl phosphate; alpha-D-Glucose; D-Fructose 1,6-bisphosphate; Ethanol; 2-Phospho-D-glycerate; alpha-D-Glucose 6-phosphate; 2,3-Bisphospho-D-glycerate; beta-D-Glucose 6-phosphate; Salicin; 2-(alpha-Hydroxyethyl)thiamine diphosphate; Arbutin; Arbutin 6-phosphate; Salicin 6-phosphate; Enzyme N6-(lipoyl)lysine; Enzyme N6-(dihydrolipoyl)lysine; [Dihydrolipoyllysine-residue acetyltransferase] S-acetyldihydrolipoyllysine

The pathway described above: Glycolysis / Gluconeogenesis - Clupea harengus (Atlantic herring)
KEGG pathway char00010
Class: Metabolism > Carbohydrate metabolism

Glycolysis is the process of converting glucose into pyruvate and generating small amounts of ATP (energy) and NADH (reducing power). It is a central pathway that produces important precursor metabolites: six-carbon compounds of glucose-6P and fructose-6P and three-carbon compounds of glycerone-P, glyceraldehyde-3P, glycerate-3P, phosphoenolpyruvate, and pyruvate. Acetyl-CoA, another important precursor metabolite, is produced by oxidative decarboxylation of pyruvate. When the enzyme genes of this pathway are examined in completely sequenced genomes, the reaction steps of three-carbon compounds from glycerone-P to pyruvate form a conserved core module, which is found in almost all organisms and which sometimes contains operon structures in bacterial genomes. Gluconeogenesis is a synthesis pathway of glucose from noncarbohydrate precursors. It is essentially a reversal of glycolysis with minor variations of alternative paths.

[Modules complete in this genome]
* Glycolysis, core module involving three-carbon compounds (M00002)
* Gluconeogenesis, oxaloacetate => fructose-6P (M00003)
* Glycolysis (Embden-Meyerhof pathway), glucose => pyruvate (M00001)
* Pyruvate oxidation, pyruvate => acetyl-CoA (M00307)

[Related pathways]
* Citrate cycle (TCA cycle); Pentose phosphate pathway; Starch and sucrose metabolism; Pyruvate metabolism; Propanoate metabolism
